CDP-diacylglycerol biosynthesis in Vibrio ziniensis

Class: Phospholipid metabolism. Proteins placed by automatic annotation (unreviewed entries).

Sub-pathway: CDP-diacylglycerol from sn-glycerol 3-phosphate
Step 1 of 3: glycerol-3-phosphate 1-O-acyltransferase (EC 2.3.1.15). Genes: plsB (G5S32_00530, A0A6G7CEL2)
  sn-glycerol 3-phosphate + an acyl-CoA = a 1-acyl-sn-glycero-3-phosphate + CoA [RHEA:15325]
Step 2 of 3: 1-acylglycerol-3-phosphate O-acyltransferase (EC 2.3.1.51). Genes: G5S32_01750 (A0A6G7CFB5)
  a 1-acyl-sn-glycero-3-phosphate + an acyl-CoA = a 1,2-diacyl-sn-glycero-3-phosphate + CoA [RHEA:19709]
Step 3 of 3: phosphatidate cytidylyltransferase (EC 2.7.7.41). Genes: G5S32_11230 (A0A6G7CK97)
  a 1,2-diacyl-sn-glycero-3-phosphate + CTP + H(+) = a CDP-1,2-diacyl-sn-glycerol + diphosphate [RHEA:16229]
